# Chromatin organisation > post-translational histone modification > PRC1 bifunctional histone ubiquitination and methylation reader complex > core components > modification writer component BMI1

Organism: Cardamine hirsuta
Source: MapMan bin assignment (PLAZA 5.0)

Genes assigned to this bin (2):
- CARHR124050
- CARHR006460

Identifier: 12.3.6.1.1
Parent bin: Chromatin organisation > post-translational histone modification > PRC1 bifunctional histone ubiquitination and methylation reader complex > core components
